Organism: Zostera marina
Source: MapMan bin assignment (PLAZA 5.0)

Factor (6):
Zosma01g05440, Zosma01g37520, Zosma02g21060, Zosma03g04070, Zosma03g18640, Zosma03g31560

Factor (4):
Zosma01g00670, Zosma03g04880, Zosma04g02920, Zosma13g00240

Factor (5):
Zosma02g18980 Zosma03g20430 Zosma03g23750 Zosma06g07010 Zosma06g26310

PPR-type factor activities (45):
Zosma01g01510, Zosma01g01530, Zosma01g01750, Zosma01g32350, Zosma01g32790, Zosma01g32840, Zosma01g37300, Zosma01g38640, Zosma01g42060, Zosma02g01620, Zosma02g02690, Zosma02g20140, Zosma02g22550, Zosma03g01780, Zosma03g03220, Zosma03g07320, Zosma03g13080, Zosma03g21140, Zosma03g30680, Zosma03g36330, Zosma04g00500, Zosma04g02120, Zosma04g03810, Zosma04g09080, Zosma04g16760,
Zosma04g16850, Zosma04g19820, Zosma05g00620, Zosma05g03110, Zosma05g04470, Zosma05g06580, Zosma05g09330, Zosma05g10440, Zosma05g12570, Zosma05g14390, Zosma05g15230, Zosma05g20180, Zosma05g30350, Zosma05g30370, Zosma05g32700, Zosma06g06840, Zosma06g09070, Zosma06g09950, Zosma06g27730, Zosma154g00090

Co-factor (1):
Zosma05g11960

MapMan bin: RNA processing > organelle machinery > RNA modification > C-to-U RNA editing
Identifier: 16.11.3.3
Parent bin: RNA processing > organelle machinery > RNA modification
Child terms with annotated genes: RNA processing > organelle machinery > RNA modification > C-to-U RNA editing > RNA editing factor (MORF) (6); RNA processing > organelle machinery > RNA modification > C-to-U RNA editing > RNA editing factor (ORRM) (4); RNA processing > organelle machinery > RNA modification > C-to-U RNA editing > RNA editing factor (OZ) (5); RNA processing > organelle machinery > RNA modification > C-to-U RNA editing > PPR-type RNA editing factor activities (45); RNA processing > organelle machinery > RNA modification > C-to-U RNA editing > RNA editing co-factor (WTG1) (1)
